Organism: Schizosaccharomyces pombe

Inferred computationally, by protein orthology, from the curated human pathway; names of forms and residue numbers follow that pathway's proteins.

Steps (the source gives no order):

Step 1: Proteasomal cleavage of intracellular substrate (immunoproteasome catalyst)
H2O + antigenic substrate -> oligopeptide + oligopeptide fragment (3-7aa) + oligopeptide fragment (8-16aa)
Location: cytosol
Catalyst: Immunoproteasome, endopeptidase activity (active unit: pup1(40-273), pts1(73-276), pre3(21-219))
Where:
  oligopeptide fragment (3-7aa) = oligopeptide
  oligopeptide fragment (8-16aa) = oligopeptide
  Immunoproteasome = complex of PA28-alpha-beta heteroheptamer, 20S immunoproteasome core particle
  PA28-alpha-beta heteroheptamer = complex of 3 Ghost homologue of PSME2, 4 Ghost homologue of PSME1
  20S immunoproteasome core particle = complex of 2 20S CP outer ring, 2 20S CP immunoproteasome inner ring
  20S CP outer ring = complex of PSMA1 (SPAC6G10.04c), pre8, pre10, PSMA4 (SPAC13C5.01c), pre6, pup2, PSMA6 (SPBC646.16)
  20S CP immunoproteasome inner ring = complex of pup1(40-273), pts1(73-276), pup3, pup1(44-277), pre3(21-219), pre3(35-239), PSMB4 (SPBC577.10)
Evidence (PubMed): 26636107, 15944226, 25688236, 30479383, 35563886, 35858375, 23495936, 11350924, 19917696, 27049119, 17039255, 22822185, 30061897, 38458995, 20351195, 35799704, 25033340, 33531497, 16818754, 37352349, 15908954, 38600324, 24418325, 33262340, 29167449, 15224092, 37141766, 38326304
Leads on, in another pathway, to: Trimming of N-ter extended precursor fragments by cytosolic aminopeptidases; Transport of Antigen peptide in to ER

Step 2: Proteasomal cleavage of intracellular substrate (PA28-alpha-beta-20S proteasome catalyst)
H2O + antigenic substrate -> oligopeptide + oligopeptide fragment (3-7aa) + oligopeptide fragment (8-16aa)
Location: cytosol
Catalyst: PA28-alpha-beta-20S proteasome, endopeptidase activity (active unit: pts1(60-263), pre3(35-239), pup1(44-277))
Where:
  PA28-alpha-beta-20S proteasome = complex of PA28-alpha-beta heteroheptamer, 20S core particle
  20S core particle = complex of 2 20S CP inner ring, 2 20S CP outer ring
  20S CP inner ring = complex of pam1(29-241), pup3, PSMB2 (SPAC31A2.04c), pup1(44-277), pre3(35-239), PSMB4 (SPBC577.10), pts1(60-263)
Evidence (PubMed): 33531497, 37759726, 32978409, 38326304, 35858375
Leads on, in another pathway, to: Trimming of N-ter extended precursor fragments by cytosolic aminopeptidases; Transport of Antigen peptide in to ER

Members (14): SPAC13C5.01c, SPAC31A2.04c, SPAC6G10.04c, SPBC577.10, SPBC646.16, pam1, pre10, pre3, pre6, pre8, pts1, pup1, pup2, pup3

Pathway: Antigen processing: Ub, ATP-independent proteasomal degradation
Reactome R-SPO-9912633; GO: proteasomal ubiquitin-independent protein catabolic process (GO:0010499)

Parent pathway: Class I MHC mediated antigen processing & presentation

Evidence (PubMed): 38287148, 32978409, 33729481, 30479383, 35563886, 35858375, 23495936, 25912419, 35477760, 15571818, 27049119, 37764516, 17039255, 22822185, 33498876, 35159231, 33531497, 25033340, 37201526, 37352349, 37759726, 33262340, 29636472, 29167449, 27176742, 38326304